Succinyl-CoA degradation in Tabanus bromius

Class: Ketone metabolism. Proteins placed by automatic annotation (unreviewed entries).

Other members. Genes: A0A0K8TTG8
